Organism: Homo sapiens
Evidence: text mining, prediction, high-throughput screens or automatic expansion of pathway diagrams; not curated as such by hand

Text-mined or predicted regulation:
- Transcription factors without a cited paper, each regulates transcription of [this gene product]: CBX2, CTCFL, POU5F1 [ReMap, DoRothEA confidence D]; CEBPA, E2F1, E2F4, EGR1, ESR1, FOS, FOXP1, MITF, PRDM14, STAT1, TFAP2C [PAZAR, DoRothEA confidence D]; CTCF [PAZAR, ReMap, DoRothEA confidence B]

Intercellular roles and location: ecm, ecm regulator, extracellular, intracellular, secreted

Target: TLL2
Identifier: Q9Y6L7
Protein name: Tolloid-like protein 2